Organism: Cannabis sativa Purple Kush
Source: Csativa_pkCyc enzyme list, placed on PMN pathways by enzyme name (computationally predicted pathway/genome database)

Steps:
1. H2O + D-myo-inositol (1,4,5)-trisphosphate => D-myo-inositol (1,4)-bisphosphate + phosphate (EC 3.1.3.56)
   enzyme: Ins(1,4,5)P3 5-phosphatase, encoded by PK15827.1, PK20852.1, PK05237.1, PK14295.1, PK27461.1, PK15900.1
2. D-myo-inositol (1,4)-bisphosphate + H2O => phosphate + 1D-myo-inositol 4-monophosphate (EC 3.1.3.57)
   enzyme: inositol 1,4-bisphosphate 1-phosphatase, encoded by PK08397.1, PK00831.1
3. 1D-myo-inositol 4-monophosphate + H2O => myo-inositol + phosphate (EC 3.1.3.25)
   no enzyme is linked to this step in the database

Genes (8): PK15827.1, PK20852.1, PK05237.1, PK14295.1, PK27461.1, PK15900.1, PK08397.1, PK00831.1

This is the pathway D-myo-inositol (1,4,5)-trisphosphate degradation

Identifier: PWY-6363
Pathway class: Cyclitol Degradation
Linked pathways: myo-inositol -> 3-phosphoinositide biosynthesis -> D-myo-inositol (1,4,5)-trisphosphate biosynthesis; D-myo-inositol (1,4,5)-trisphosphate -> D-myo-inositol (1,4,5)-trisphosphate biosynthesis
Evidence in the reference record: computational

Summary (from the reference record of this pathway):
Summary from MetaCyc: D-myo-inositol (1,4,5)-trisphosphate is a secondary messenger molecule used in signal transduction and lipid signaling in eukaryotic cells. It mediates the biological response of a large number of hormones and neurotransmitters in target cells by regulating calcium release from intracellular stores. D-myo-inositol (1,4,5)-trisphosphate is synthesized by hydrolysis of phosphatidylinositol 4,5-bisphosphate (PIP2), a phospholipid that is located in the plasma membrane, by the action of phospholipase C, as described in D-myo-inositol (1,4,5)-trisphosphate biosynthesis. Once formed, the levels of D-myo-inositol (1,4,5)-trisphosphate are tightly regulated by two mechanisms. In the first mechanism, which is described in this pathway, the compound is dephosphorylated in three successive steps, via D-myo-inositol (1,4)-bisphosphate and 1D-myo-inositol 4-monophosphate [PMID 6285891, 6095097], providing myo-inositol that can be recycled to the plasma membrane as posphatidylinositol. In the second mechanism, D-myo-inositol (1,4,5)-trisphosphate is phosphorylated further to generate additional phosphoinositol compounds, many of which play key roles in various cellular processes (see D-myo-inositol (1,3,4)-trisphosphate biosynthesis).
